Regulon: augustus_masked-scaffold02383-abinit-gene-0.6 targets (part 7 of 9)
Species: Castanea mollissima
Database: PlantRegMap

Genes with the motif in their promoter, continued:
g44502, g38679, g35574, augustus_masked-scaffold05232-abinit-gene-0.3, g69890, augustus_masked-scaffold01621-abinit-gene-0.11, g45463, g69053, maker-scaffold12693-snap-gene-0.7, g30055, g61769, maker-scaffold05876-snap-gene-0.16, g12404, g64343, maker-scaffold00461-augustus-gene-0.43, g56912, g40923, augustus_masked-scaffold01312-abinit-gene-0.11, g10875, snap_masked-scaffold02550-abinit-gene-0.16, maker-scaffold01373-augustus-gene-0.36, g23968, g53256, maker-scaffold00235-augustus-gene-1.25, g4477,
g35103, g67153, snap_masked-scaffold00697-abinit-gene-0.20, maker-scaffold01636-snap-gene-0.45, g13389, g50862, g40383, g63494, g66434, g58612, maker-scaffold03843-augustus-gene-0.15, g909, g48736, g3834, g61, maker-scaffold00941-snap-gene-0.37, maker-scaffold07945-snap-gene-0.12, g24262, g8041, g47707, maker-scaffold01597-augustus-gene-0.44, g22180, g19164, g1602, g38171,
snap_masked-scaffold07079-abinit-gene-0.13, maker-scaffold27670-snap-gene-0.4, maker-scaffold00730-augustus-gene-0.36, g28834, g55690, g54628, maker-scaffold00220-augustus-gene-0.21, g42472, g12577, g73326, maker-scaffold07094-augustus-gene-0.7, g55824, g13114, g34114, g63083, g54589, g43334, snap_masked-scaffold01968-abinit-gene-0.16, g20194, g4227, g18864, g43282, g28985, g38325, g7400,
snap_masked-scaffold23086-abinit-gene-0.1, augustus_masked-scaffold30607-abinit-gene-0.0, g9794, g49937, g40764, g72784, g68229, augustus_masked-scaffold14399-abinit-gene-0.1, g48907, maker-scaffold03868-snap-gene-0.15, maker-scaffold00295-snap-gene-0.40, g72267, g57450, g6516, g14384, maker-scaffold05774-augustus-gene-0.11, g45171, maker-scaffold02501-augustus-gene-0.34, snap_masked-scaffold08656-abinit-gene-0.7, g62173, g34355, maker-scaffold07806-snap-gene-0.12, g10876, augustus_masked-scaffold02618-abinit-gene-0.11, g5197,
g42118, g6441, g56815, maker-scaffold19423-augustus-gene-0.3, g42186, g52994, maker-scaffold09101-augustus-gene-0.10, maker-scaffold02115-augustus-gene-0.16, g6794, g26039, snap_masked-scaffold08674-abinit-gene-0.9, g40578, g57237, maker-scaffold03107-augustus-gene-0.18, maker-scaffold01350-augustus-gene-0.28, maker-scaffold09581-snap-gene-0.12, g58463, g12329, maker-scaffold25494-snap-gene-0.3, g51594, g34997, augustus_masked-scaffold00375-abinit-gene-1.0, g40564, g38446, g34992,
maker-scaffold03772-snap-gene-0.17, g37836, maker-scaffold00602-snap-gene-0.59, snap_masked-scaffold22010-abinit-gene-0.3, augustus_masked-scaffold03106-abinit-gene-0.11, augustus_masked-scaffold00406-abinit-gene-0.9, g22412, g21884, augustus_masked-scaffold02048-abinit-gene-0.0, g59262, g66593, g18741, g2840, maker-scaffold04091-augustus-gene-0.21, augustus_masked-scaffold00710-abinit-gene-0.7, g19348, augustus_masked-scaffold09818-abinit-gene-0.1, g17285, maker-scaffold03281-snap-gene-0.28, g47477, augustus_masked-scaffold01111-abinit-gene-0.11, g22578, g34499, g24564, g40553,
g4331, g50347, augustus_masked-scaffold17963-abinit-gene-0.0, g58610, maker-scaffold00303-augustus-gene-0.45, g56383, g46346, g1642, maker-scaffold10986-snap-gene-0.12, g39648, maker-scaffold01323-snap-gene-0.38, g67510, g30700, maker-scaffold05117-snap-gene-0.12, maker-scaffold08205-augustus-gene-0.12, maker-scaffold01044-snap-gene-0.24, g14317, maker-scaffold02590-snap-gene-0.13, g49739, g6242, g38032, g67378, maker-scaffold06566-snap-gene-0.8, g13557, maker-scaffold02872-augustus-gene-0.28,
g44022, g4162, g64572, g38302, maker-scaffold09862-snap-gene-0.8, maker-scaffold05588-augustus-gene-0.19, maker-scaffold01081-augustus-gene-0.41, augustus_masked-scaffold02500-abinit-gene-0.4, augustus_masked-scaffold07258-abinit-gene-0.0, g25316, maker-scaffold16573-snap-gene-0.4, g39391, g1532, g18777, augustus_masked-scaffold03954-abinit-gene-0.8, g21018, maker-scaffold19940-snap-gene-0.4, augustus_masked-scaffold18590-abinit-gene-0.0, augustus_masked-scaffold03214-abinit-gene-0.7, augustus_masked-scaffold01169-abinit-gene-0.6, g29459, augustus_masked-scaffold02350-abinit-gene-0.0, maker-scaffold06778-augustus-gene-0.12, maker-scaffold00167-augustus-gene-0.45, g38735,
augustus_masked-scaffold07328-abinit-gene-0.1, maker-scaffold00468-augustus-gene-0.38, augustus_masked-scaffold00367-abinit-gene-0.0, g10858, g37600, augustus_masked-scaffold15892-abinit-gene-0.1, g59273, maker-scaffold03806-augustus-gene-0.25, g4504, g51195, g37013, g78744, maker-scaffold14487-snap-gene-0.7, g55008, maker-scaffold05273-snap-gene-0.23, g50047, snap_masked-scaffold03649-abinit-gene-0.14, g27653, g2230, snap_masked-scaffold05390-abinit-gene-0.5, g32650, g23281, augustus_masked-scaffold05128-abinit-gene-0.1, g57533, g10518,
g59963, snap_masked-scaffold11589-abinit-gene-0.5, g14199, g52276, g7791, g9245, g3842, g30823, g23781, g47857, maker-scaffold28441-snap-gene-0.4, g11065, g38184, g28059, g34910, augustus_masked-scaffold02228-abinit-gene-0.11, g7134, maker-scaffold06881-snap-gene-0.12, maker-scaffold00836-augustus-gene-0.29, g20757, maker-scaffold19964-augustus-gene-0.4, augustus_masked-scaffold02431-abinit-gene-0.5, g32624, g64397, g9456,
g72375, maker-scaffold07916-augustus-gene-0.8, snap_masked-scaffold01015-abinit-gene-0.28, g1893, g23926, g36511, g66942, snap_masked-scaffold07136-abinit-gene-0.12, maker-scaffold35519-snap-gene-0.2, g29677, g42802, g38927, g21970, g43108, g53801, maker-scaffold19856-snap-gene-0.3, maker-scaffold00024-snap-gene-0.44, g44911, maker-scaffold13632-augustus-gene-0.2, g18449, g33372, g9875, augustus_masked-scaffold00917-abinit-gene-0.6, g10662, maker-scaffold11948-snap-gene-0.9,
g510, augustus_masked-scaffold04447-abinit-gene-0.3, g46996, g31156, g9599, maker-scaffold03374-snap-gene-0.21, maker-scaffold04561-augustus-gene-0.18, augustus_masked-scaffold01161-abinit-gene-0.4, g47631, g39060, g72415, maker-scaffold01412-snap-gene-0.13, maker-scaffold02052-snap-gene-0.27, maker-scaffold13870-augustus-gene-0.6, g46195, maker-scaffold16572-snap-gene-0.7, g16008, g49304, maker-scaffold03574-snap-gene-0.18, g68531, maker-scaffold00026-snap-gene-1.43, g36555, g1672, maker-scaffold06573-snap-gene-0.12, maker-scaffold08949-augustus-gene-0.5,
g33956, g13783, g5018, g478, maker-scaffold00947-snap-gene-0.37, g30335, g38411, maker-scaffold00676-augustus-gene-0.35, g32209, maker-scaffold18753-snap-gene-0.7, augustus_masked-scaffold00332-abinit-gene-1.1, maker-scaffold02794-augustus-gene-0.16, snap_masked-scaffold06923-abinit-gene-0.3, maker-scaffold01216-snap-gene-0.33, g5964, g41173, g38921, g65747, g4475, g18579, g74463, g34060, g51056, augustus_masked-scaffold11702-abinit-gene-0.2, maker-scaffold10550-snap-gene-0.7,
maker-scaffold03806-augustus-gene-0.22, augustus_masked-scaffold19143-abinit-gene-0.0, g38788, g58309, g26439, g55290, maker-scaffold03213-snap-gene-0.19, maker-scaffold04938-snap-gene-0.14, maker-scaffold03698-augustus-gene-0.14, g27515, g2259, g6855, g52979, g12857, g41389, g11505, g10312, maker-scaffold04130-augustus-gene-0.28, maker-scaffold11798-snap-gene-0.8, g77351, g47113, g41793, g56819, g49540, g4991,
g26755, g50842, maker-scaffold00797-augustus-gene-0.23, g23858, snap_masked-scaffold00102-abinit-gene-0.7, g48988, g9322, g67981, g56171, maker-scaffold03161-snap-gene-0.19, g9452, maker-scaffold00944-snap-gene-0.29, augustus_masked-scaffold00682-abinit-gene-0.7, maker-scaffold06036-augustus-gene-0.10, g18094, g36581, g68559, g30153, g62825, g28391, g39805, maker-scaffold10184-snap-gene-0.10, maker-scaffold13366-snap-gene-0.9, maker-scaffold05659-snap-gene-0.19, g52327,
g18082, maker-scaffold09781-snap-gene-0.16, g43959, g38785, g13535, g59955, maker-scaffold01608-augustus-gene-0.33, g58486, g3210, g23083, g44879, maker-scaffold04523-augustus-gene-0.18, maker-scaffold00754-snap-gene-0.39, maker-scaffold07769-augustus-gene-0.10, maker-scaffold16890-augustus-gene-0.1, augustus_masked-scaffold07798-abinit-gene-0.4, g39164, g24078, g5575, maker-scaffold04097-snap-gene-0.24, maker-scaffold00005-augustus-gene-1.40, g20049, g42041, maker-scaffold07372-snap-gene-0.9, g53749,
maker-scaffold08132-snap-gene-0.12, maker-scaffold10332-augustus-gene-0.9, maker-scaffold06157-snap-gene-0.10, g40075, g35153, g55565, g66960, maker-scaffold19249-snap-gene-0.4, g7770, maker-scaffold01737-snap-gene-0.29, g5585, g65175, g75088, maker-scaffold01188-augustus-gene-0.31, g40211, maker-scaffold01338-snap-gene-0.45, g18415, g71288, g1118, g57745, g9997, g61236, maker-scaffold00548-snap-gene-0.43, g51517, g31329,
g74586, g26916, g52070, augustus_masked-scaffold02242-abinit-gene-0.4, augustus_masked-scaffold04874-abinit-gene-0.1, g9980, g33218, maker-scaffold03602-snap-gene-0.18, maker-scaffold06389-snap-gene-0.7, g18654, g54617, g31772, g33059, g62681, g18795, snap_masked-scaffold00570-abinit-gene-0.17, g71789, g6103, g21170, g19628, g73748, snap_masked-scaffold06183-abinit-gene-0.6, augustus_masked-scaffold00804-abinit-gene-0.12, g24370, g2884,
g6300, g19850, g24385, maker-scaffold02360-snap-gene-0.39, g61259, g43486, snap_masked-scaffold05198-abinit-gene-0.9, maker-scaffold00764-snap-gene-0.42, g59839, maker-scaffold12891-augustus-gene-0.9, g34368, maker-scaffold05745-snap-gene-0.20, g44433, g53552, g38173, maker-scaffold09248-augustus-gene-0.7, g64598, g35867, g13994, maker-scaffold13086-augustus-gene-0.7, maker-scaffold23873-snap-gene-0.3, augustus_masked-scaffold01043-abinit-gene-0.1, g79300, augustus_masked-scaffold31575-abinit-gene-0.0, g58750,
g29853, g30600, g43731, g5272, g55185, g13743, maker-scaffold01062-snap-gene-0.41, maker-scaffold00096-augustus-gene-1.43, g37189, g55117, g19469, g23903, g7555, augustus_masked-scaffold13668-abinit-gene-0.0, maker-scaffold00362-augustus-gene-0.32, augustus_masked-scaffold29638-abinit-gene-0.0, g11330, maker-scaffold03393-snap-gene-0.24, augustus_masked-scaffold05471-abinit-gene-0.2, g41999, maker-scaffold05694-augustus-gene-0.18, g46378, g25813, snap_masked-scaffold00479-abinit-gene-1.6, maker-scaffold16401-snap-gene-0.6,
g6437, augustus_masked-scaffold07069-abinit-gene-0.2, g72650, maker-scaffold10447-augustus-gene-0.11, g7327, g8625, g54946, g37896, g32768, augustus_masked-scaffold18998-abinit-gene-0.0, g62405, g12398, g51184, g41765, g2689, maker-scaffold00449-augustus-gene-1.12, g65478, g27264, maker-scaffold01470-augustus-gene-0.25, maker-scaffold05574-snap-gene-0.12, maker-scaffold02268-snap-gene-0.23, augustus_masked-scaffold05822-abinit-gene-0.0, g9712, augustus_masked-scaffold09191-abinit-gene-0.4, g38924,
snap_masked-scaffold13401-abinit-gene-0.4, g21721, g39990, snap_masked-scaffold01898-abinit-gene-0.15, augustus_masked-scaffold21325-abinit-gene-0.0, g53288, g61895, augustus_masked-scaffold12727-abinit-gene-0.4, g61293, g53444, augustus_masked-scaffold23703-abinit-gene-0.0, g62187, g54449, g22309, maker-scaffold00854-snap-gene-0.48, augustus_masked-scaffold00974-abinit-gene-0.11, augustus_masked-scaffold02246-abinit-gene-0.8, g4791, maker-scaffold08887-augustus-gene-0.15, g64515, maker-scaffold13456-snap-gene-0.4, g59355, g8801, maker-scaffold09193-snap-gene-0.10, maker-scaffold01234-snap-gene-0.37,
g17840, maker-scaffold04266-snap-gene-0.15, g49277, g56048, g25871, g26145, g32829, g32447, g44580, g66869, g42520, maker-scaffold00206-augustus-gene-0.48, g710, maker-scaffold40854-augustus-gene-0.2, g29736, g16283, snap_masked-scaffold10234-abinit-gene-0.6, g7471, g7902, maker-scaffold07394-snap-gene-0.15, g62409, g4079, maker-scaffold07710-augustus-gene-0.12, g40014, g13781,
g67382, g60186, g27598, g29123, g37803, g72800, maker-scaffold02936-snap-gene-0.19, maker-scaffold01548-augustus-gene-0.49, g30181, maker-scaffold03115-snap-gene-0.15, maker-scaffold00402-snap-gene-1.25, augustus_masked-scaffold11777-abinit-gene-0.1, maker-scaffold04479-snap-gene-0.9, augustus_masked-scaffold00967-abinit-gene-0.18, maker-scaffold07308-augustus-gene-0.9, g43569, g47381, maker-scaffold07763-augustus-gene-0.6, augustus_masked-scaffold27982-abinit-gene-0.0, g49061, maker-scaffold01479-augustus-gene-0.25, g19579, g39083, g28828, maker-scaffold00933-snap-gene-0.45,
augustus_masked-scaffold07712-abinit-gene-0.1, g73583, g26809, g74245, g35641, g51860, g67183, augustus_masked-scaffold06925-abinit-gene-0.2, maker-scaffold04729-snap-gene-0.17, maker-scaffold12814-snap-gene-0.6, snap_masked-scaffold11831-abinit-gene-0.6, maker-scaffold01329-augustus-gene-0.22, maker-scaffold01548-augustus-gene-0.47, g40220, g58208, g29462, maker-scaffold03275-augustus-gene-0.14, maker-scaffold02173-snap-gene-0.28, g56480, g37207, g30352, maker-scaffold05288-snap-gene-0.26, maker-scaffold02646-snap-gene-0.23, g52033, augustus_masked-scaffold06348-abinit-gene-0.1,
maker-scaffold02675-augustus-gene-0.15, g57400, g11993, g13027, maker-scaffold00492-snap-gene-1.9, g67337, maker-scaffold12419-augustus-gene-0.11, maker-scaffold08062-augustus-gene-0.10, maker-scaffold16270-augustus-gene-0.4, g2744, g70337, snap_masked-scaffold03734-abinit-gene-0.21, g23540, maker-scaffold00934-augustus-gene-0.30, maker-scaffold18979-snap-gene-0.4, maker-scaffold03482-augustus-gene-0.13, g73191, maker-scaffold11940-snap-gene-0.6, g1628, maker-scaffold09210-snap-gene-0.9, augustus_masked-scaffold09481-abinit-gene-0.0, maker-scaffold00066-snap-gene-0.53, g2751, g13229, g20514,
g22142, maker-scaffold05662-snap-gene-0.18, g44827, g23322, maker-scaffold02863-snap-gene-0.18, g54078, maker-scaffold12503-augustus-gene-0.3, g59853, g24470, maker-scaffold03128-snap-gene-0.16, g2909, maker-scaffold30292-snap-gene-0.3, g62333, maker-scaffold06393-augustus-gene-0.9, g64601, g50797, g35837, maker-scaffold04048-augustus-gene-0.14, g12861, augustus_masked-scaffold00590-abinit-gene-0.5, g5773, g34249, g27377, g44741, maker-scaffold01325-snap-gene-0.35,
g9957, g776, g50110, augustus_masked-scaffold23500-abinit-gene-0.0, augustus_masked-scaffold03428-abinit-gene-0.3, g52907, g55956, maker-scaffold05191-augustus-gene-0.10, g53018, g32107, g73125, g51968, maker-scaffold12914-snap-gene-0.10, maker-scaffold16142-augustus-gene-0.8, augustus_masked-scaffold02949-abinit-gene-0.4, g65438, maker-scaffold01250-augustus-gene-0.29, g49966, g9003, maker-scaffold00900-augustus-gene-0.39, maker-scaffold02877-snap-gene-0.20, augustus_masked-scaffold08384-abinit-gene-0.1, g28315, g28569, g48901,
g46479, g45914, g42083, g1863, maker-scaffold02213-snap-gene-0.37, g36183, g60529, g66949, g4045, g9385, maker-scaffold04929-augustus-gene-0.16, g23857, g49685, maker-scaffold01438-augustus-gene-0.24, g30274, g72680, maker-scaffold01153-snap-gene-0.42, g33525, g31381, g33223, g72243, maker-scaffold04954-snap-gene-0.17, maker-scaffold04371-snap-gene-0.18, g20623, maker-scaffold01482-snap-gene-0.30,
g15644, g15388, g10224, g26766, g47627, augustus_masked-scaffold32540-abinit-gene-0.0, g62843, g21989, augustus_masked-scaffold07320-abinit-gene-0.3, g3770, g17800, augustus_masked-scaffold05351-abinit-gene-0.1, augustus_masked-scaffold35551-abinit-gene-0.0, maker-scaffold05288-snap-gene-0.27, maker-scaffold12089-snap-gene-0.4, maker-scaffold10731-augustus-gene-0.10, g36622, g45340, g54758, g10345, maker-scaffold02042-augustus-gene-0.22, g35018, g42338, augustus_masked-scaffold00977-abinit-gene-0.3, g25985,
maker-scaffold04070-augustus-gene-0.9, maker-scaffold02344-augustus-gene-0.16, g6780, g58691, g7505, g51035, g8096, g42941, g40842, maker-scaffold02621-augustus-gene-0.21, g68648, maker-scaffold05200-augustus-gene-0.12, maker-scaffold04252-augustus-gene-0.10, g63248, maker-scaffold04774-augustus-gene-0.9, snap_masked-scaffold00131-abinit-gene-0.34, g51973, g3208, g40765, g18544, g35731, maker-scaffold01699-augustus-gene-0.14, g29098, g15570, g30507,
snap_masked-scaffold09803-abinit-gene-0.10, augustus_masked-scaffold02139-abinit-gene-0.7, g63651, maker-scaffold28713-snap-gene-0.2, augustus_masked-scaffold00649-abinit-gene-0.14, augustus_masked-scaffold01033-abinit-gene-0.4, g57994, g55609, augustus_masked-scaffold26965-abinit-gene-0.0, g61857, maker-scaffold04632-augustus-gene-0.17, augustus_masked-scaffold02729-abinit-gene-0.1, maker-scaffold23242-snap-gene-0.4, g43393, g24330, augustus_masked-scaffold03838-abinit-gene-0.2, g4262, g36837, g15614, g68132, g7253, g5084, g37743, maker-scaffold06371-snap-gene-0.15, maker-scaffold07554-snap-gene-0.6,
g71558, augustus_masked-scaffold08685-abinit-gene-0.2, g16645, g41740, maker-scaffold00688-snap-gene-0.40, g36663, maker-scaffold09429-augustus-gene-0.7, g27297, snap_masked-scaffold11738-abinit-gene-0.6, g27414, augustus_masked-scaffold00974-abinit-gene-0.0, maker-scaffold08354-augustus-gene-0.8, g41304, maker-scaffold01017-augustus-gene-0.18, maker-scaffold03318-snap-gene-0.26, maker-scaffold01268-augustus-gene-0.30, g17107, maker-scaffold04053-snap-gene-0.14, maker-scaffold00075-snap-gene-0.39, g11792, maker-scaffold09997-snap-gene-0.7, g30625, g51047, maker-scaffold03931-snap-gene-0.16, g43139,
augustus_masked-scaffold05348-abinit-gene-0.0, g21694, g34387, g56707, g9404, maker-scaffold10351-augustus-gene-0.13, g37772, augustus_masked-scaffold01785-abinit-gene-0.15, g66240, g23923, g14111, maker-scaffold03188-snap-gene-0.19, g5970, maker-scaffold01252-augustus-gene-0.42, g62645, g62707, g59370, maker-scaffold08655-snap-gene-0.5, maker-scaffold00451-augustus-gene-0.25, g37988, maker-scaffold03618-augustus-gene-0.16, g31016, g1039, maker-scaffold21853-snap-gene-0.3, maker-scaffold01610-augustus-gene-0.42,
g24063, g35560, g63073, maker-scaffold01019-augustus-gene-0.30, maker-scaffold01386-augustus-gene-0.48, maker-scaffold04453-augustus-gene-0.16, g15903, g7872, augustus_masked-scaffold05217-abinit-gene-0.4, g9333, augustus_masked-scaffold00033-abinit-gene-0.7, maker-scaffold05309-augustus-gene-0.15, g15187, snap_masked-scaffold06366-abinit-gene-0.18, g23282, g5744, augustus_masked-scaffold12798-abinit-gene-0.1, g39432, g26252, g31322, g16977, g1008, augustus_masked-scaffold07981-abinit-gene-0.0, g15357, maker-scaffold02379-snap-gene-0.32,
g66885, g60386, g1413, g4903, g27665, g30554, g19745, g74468, g8733, g14076, g11856, g28685, maker-scaffold11948-augustus-gene-0.6, g40683, g48068, snap_masked-scaffold02245-abinit-gene-0.11, maker-scaffold00571-augustus-gene-0.33, snap_masked-scaffold01015-abinit-gene-0.31, g37843, g11411, maker-scaffold02489-snap-gene-0.28, g12487, g33577, maker-scaffold01754-augustus-gene-0.25, g39545,
maker-scaffold02137-augustus-gene-0.19, g26445, maker-scaffold10974-augustus-gene-0.6, g44955, maker-scaffold00671-augustus-gene-0.33, g48842, g3187, g46015, g32076, g24058, maker-scaffold05952-augustus-gene-0.12, g3088, g33024, g45938, g7345, g66038, maker-scaffold08265-augustus-gene-0.8, maker-scaffold14222-augustus-gene-0.6, maker-scaffold15499-snap-gene-0.4, snap_masked-scaffold13348-abinit-gene-0.6, snap_masked-scaffold08843-abinit-gene-0.1, g41928, g22506, g32912, g47758,
g47168, g23467, g2565, g70561, augustus_masked-scaffold16731-abinit-gene-0.0, g34285, g53039, g28754, maker-scaffold01635-augustus-gene-0.33, maker-scaffold00094-augustus-gene-1.35, g46167, g23334, g70447, g34786, g10248, augustus_masked-scaffold04879-abinit-gene-0.8, maker-scaffold11043-snap-gene-0.6, g64844, g4349, g56915, g1339, g52177, g22052, g36633, maker-scaffold02467-snap-gene-0.21,
g39042, maker-scaffold00293-snap-gene-0.39, g45615, maker-scaffold27240-augustus-gene-0.2, maker-scaffold00822-augustus-gene-0.46, g52326, g78925, g58395, g44752, g39104, g65473, g53722, g44144, g31454, maker-scaffold00043-snap-gene-0.55, g49320, g53276, maker-scaffold14000-augustus-gene-0.7, maker-scaffold03161-snap-gene-0.20, g30282, g14625, g22130, g19270, augustus_masked-scaffold04570-abinit-gene-0.8, augustus_masked-scaffold01278-abinit-gene-0.0,
g48768, g45285, maker-scaffold25212-snap-gene-0.4, g42631, augustus_masked-scaffold05393-abinit-gene-0.0, maker-scaffold00616-augustus-gene-0.46, g20218, maker-scaffold05971-augustus-gene-0.10, g29433, g9389, g68954, g66566, augustus_masked-scaffold00396-abinit-gene-0.8, maker-scaffold03220-augustus-gene-0.24, g16303, augustus_masked-scaffold00823-abinit-gene-0.0, g10070, g57069, maker-scaffold04977-snap-gene-0.16, g23978, g17045, augustus_masked-scaffold05639-abinit-gene-0.2, augustus_masked-scaffold09980-abinit-gene-0.2, g24114, maker-scaffold03847-augustus-gene-0.19,
g57763, maker-scaffold00500-snap-gene-0.36, maker-scaffold00133-snap-gene-1.27, g13039, g56884, maker-scaffold00632-augustus-gene-0.49, maker-scaffold10214-augustus-gene-0.5, augustus_masked-scaffold13077-abinit-gene-0.1, g19343, g12990, g49044, g22214, g59849, maker-scaffold03056-snap-gene-0.18, g15651, augustus_masked-scaffold15856-abinit-gene-0.0, maker-scaffold18644-augustus-gene-0.2, g24532, g10360, g65068, g7819, snap_masked-scaffold11373-abinit-gene-0.2, g56009, g31790, g45968,
maker-scaffold05629-snap-gene-0.14, g9602, g55966, maker-scaffold06789-snap-gene-0.16, augustus_masked-scaffold18438-abinit-gene-0.2, maker-scaffold04448-snap-gene-0.14, g63149, maker-scaffold05455-augustus-gene-0.8, g30223, g18891, augustus_masked-scaffold01963-abinit-gene-0.11, g35685, g33899, g37900, g17628, augustus_masked-scaffold01033-abinit-gene-0.8, g38317, augustus_masked-scaffold00369-abinit-gene-0.4, maker-scaffold02235-augustus-gene-0.18, g21619, maker-scaffold00978-augustus-gene-0.43, g12582, g63155, augustus_masked-scaffold20605-abinit-gene-0.1, maker-scaffold00541-snap-gene-1.11,
g48393, g11111, g40878, g16602, g10630, g55589, g20133, g42806, g40724, maker-scaffold18672-augustus-gene-0.4, g13485, g50707, maker-scaffold16957-augustus-gene-0.4, g28492, snap_masked-scaffold03734-abinit-gene-0.20, g19375, g31179, g13093, g19130, g43291, maker-scaffold03051-snap-gene-0.19, g1016, maker-scaffold15973-augustus-gene-0.6, maker-scaffold00492-snap-gene-0.39, g4114,
g33769, g7991, g15734, maker-scaffold00741-augustus-gene-0.34, maker-scaffold15310-snap-gene-0.4, g32476, augustus_masked-scaffold05422-abinit-gene-0.0, g60062, snap_masked-scaffold00861-abinit-gene-0.16, g19838, g18918, g33756, g56290, g24350, g32738, g47119, snap_masked-scaffold00205-abinit-gene-1.17, g66055, g1023, g62163, g20371, maker-scaffold12127-snap-gene-0.9, g44367, g45334, g53198,
maker-scaffold08518-snap-gene-0.12, maker-scaffold04481-snap-gene-0.17, maker-scaffold00270-snap-gene-0.31, g3827, g31938, maker-scaffold30232-snap-gene-0.4, g53734, augustus_masked-scaffold07127-abinit-gene-0.2, g40299, g59633, augustus_masked-scaffold02335-abinit-gene-0.1, maker-scaffold00535-augustus-gene-0.30, g4328, augustus_masked-scaffold00374-abinit-gene-0.5, maker-scaffold38376-augustus-gene-0.3, g22978, g20425, g33803, g21199, maker-scaffold15610-augustus-gene-0.4, g34709, g17633, g42317, g9359, g52172,
g24260, g27959, maker-scaffold09261-snap-gene-0.20, g15155, maker-scaffold39748-augustus-gene-0.2, g21881, g17529, g5701, g48257, g21695, g31115, g49104, g6452, g19909, g5733, g2311, g43720, maker-scaffold12202-augustus-gene-0.6, augustus_masked-scaffold03333-abinit-gene-0.1, maker-scaffold03561-augustus-gene-0.17, g53951, g68202, maker-scaffold04019-snap-gene-0.22, g14041, maker-scaffold01815-augustus-gene-0.26,
g35577, maker-scaffold03445-augustus-gene-0.20, maker-scaffold01036-augustus-gene-0.35, g15437, augustus_masked-scaffold08551-abinit-gene-0.0, maker-scaffold00529-augustus-gene-0.24, g26689, g39884, g9429, g6474, g30272, maker-scaffold01304-snap-gene-0.31, g3075, augustus_masked-scaffold09306-abinit-gene-0.1, g11623, g59476, g16273, g46659, g18319, augustus_masked-scaffold29619-abinit-gene-0.0, g19032, maker-scaffold14263-augustus-gene-0.2, g50784, g33889, g57398,
g38554, g59478, g10194, maker-scaffold01004-augustus-gene-0.39, augustus_masked-scaffold20278-abinit-gene-0.1, g48923, maker-scaffold00256-snap-gene-0.36, maker-scaffold10006-snap-gene-0.7, g19541, maker-scaffold08605-augustus-gene-0.8, g45854, g27722, g12024, g49419, maker-scaffold06494-snap-gene-0.10, g8703, g28365, augustus_masked-scaffold03193-abinit-gene-0.4, g50761, g17393, g12976, maker-scaffold05022-augustus-gene-0.12, g30938, maker-scaffold03162-augustus-gene-0.22, maker-scaffold18092-snap-gene-0.4,
g45040, maker-scaffold02035-snap-gene-0.14, g69677, augustus_masked-scaffold06372-abinit-gene-0.5, g19534, maker-scaffold27735-snap-gene-0.3, g68832, g32556, snap_masked-scaffold14371-abinit-gene-0.1, g41113, maker-scaffold04222-augustus-gene-0.11, g16676, g5711, augustus_masked-scaffold09902-abinit-gene-0.0, g44651, g1468, maker-scaffold00013-snap-gene-0.34, g66969, g19927, augustus_masked-scaffold14542-abinit-gene-0.0, maker-scaffold06547-snap-gene-0.18, g72521, g52824, g44621, augustus_masked-scaffold15993-abinit-gene-0.0
